Purine metabolism in Tsukamurella sputi
Subsystem of 2591848.3 (emmamglass/ProbioticsAndWomensHealth), a genome-scale metabolic model of Tsukamurella sputi. It holds 94 reactions and 144 genes.
The model file names no subsystems; reactions are grouped by the subsystem or pathway that their identifiers have in BiGG, VMH, KEGG or MetaCyc, so a group may be only a fragment of its pathway.
The model names genes by KEGG entries, such as bbt:BBta_6984. These are probably homologs, not this organism's own genes.

1. Sulfate Adenylyltransferase (rxn33490_c), EC 2.7.7.4
   PPi + APS → ATP + Sulfate  (cytosol)
   Genes: bbt:BBta_6984 or tsm:ASU32_15485 or tsm:ASU32_20495 or tsm:ASU32_20500 or tsm:ASU32_15490 or rpt:Rpal_0824 or tsm:ASU32_04775 or alus:STSP2_00020 or gak:X907_0578 or mtea:DK419_27425 or tsm:ASU32_04770 or brc:BCCGELA001_32535

2. Adenylylsulfate Kinase (rxn27688_c), EC 2.7.1.25
   ATP + APS ⇌ 3-phosphoadenylylsulfate + ADP + H+  (cytosol)
   Genes: bbt:BBta_6984 or tsm:ASU32_20495 or dch:SY84_02665 or rpt:Rpal_0824 or alus:STSP2_00020 or gak:X907_0578 or tsm:ASU32_04770 or brc:BCCGELA001_32535

3. 3.6.4.9-RXN (rxn38233_c), EC 3.6.1.15, 3.6.1.3, 3.6.1.5
   H2O + ATP → Phosphate + ADP + H+  (cytosol)
   Genes: aaxa:NCTC10138_00241 or mana:MAMMFC1_02834 or pdx:Psed_6401 or eke:EK0264_06570 or coh:EAV92_14570 or gps:C427_1952 or tmai:FVE67_00670 or bcat:BBCT_1342 or bde:BDP_1759 or slc:SL103_14600 or mela:C6568_08765 or rub:GBA63_18945 or tsm:ASU32_00965 or pmx:PERMA_0339 or mio:AOA12_13680 or ate:Athe_2280 or mtai:Mtai_v1c29010 or ssab:SSABA_v1c05460 or lfp:Y981_01885 or tsm:ASU32_10200 or sen:SACE_6611

4. ATP:IDP phosphotransferase (rxn33573_c), EC 2.7.4.6
   IDP + ATP ⇌ ITP + ADP  (cytosol)
   Genes: tsm:ASU32_08315

5. Inosine 5'-triphosphate pyrophosphohydrolase (rxn32148_c), EC 3.6.1.-, 3.6.1.19, 3.6.1.8
   H2O + ITP → PPi + 2 H+ + IMP  (cytosol)
   Genes: tsm:ASU32_05550 or cst:CLOST_0588 or tsm:ASU32_07365

6. 5'-AMP nucleotidase (rxn30907_c), EC 3.1.3.5, 3.1.3.99
   H2O + IMP ⇌ Phosphate + Inosine  (cytosol)
   Genes: ngg:RG540_CH30720 or tsm:ASU32_11715 or bana:BARAN1_0251 or chon:NIES4102_28020

7. Inosinase (rxn37600_c), EC 3.2.2.1, 3.2.2.2
   H2O + Inosine ⇌ HYXN + beta-D-Ribofuranose  (cytosol)
   Genes: tsm:ASU32_11545

8. Inosine:Phosphate Alpha-D-Ribosyltransferase (rxn01358_c), EC 2.4.2.1, 2.4.2.15
   HYXN + Ribose 1-phosphate → Inosine + Phosphate  (cytosol)
   Genes: tpr:Tpau_0983 or tsm:ASU32_01410

9. Adenosine Deaminase (rxn31942_c), EC 3.5.4.4
   H2O + H+ + Adenosine ⇌ NH3 + Inosine  (cytosol)
   Genes: tsm:ASU32_18190

10. Deoxyinosine:orthophosphate ribosyltransferase (rxn01985_c), EC 2.4.2.1, 2.4.2.4
   HYXN + deoxyribose-1-phosphate → Deoxyinosine + Phosphate  (cytosol)
   Genes: tpr:Tpau_0983 or tsm:ASU32_01410

11. Deoxyadenosine Aminohydrolase (rxn32204_c), EC 3.5.4.4
   H2O + H+ + Deoxyadenosine ⇌ NH3 + Deoxyinosine  (cytosol)
   Genes: tsm:ASU32_18190

12. Adenine aminohydrolase (rxn00926_c), EC 3.5.4.2
   H2O + H+ + Adenine ⇌ NH3 + HYXN  (cytosol)
   Genes: bcn:Bcen_0541

13. Hypoxanthine:Nad+ Oxidoreductase (rxn32917_c), EC 1.17.1.4
   H2O + NAD + HYXN ⇌ NADH + H+ + XAN  (cytosol)
   Genes: tsm:ASU32_11025 or tsm:ASU32_11030 or azl:AZL_c04690

14. Xanthosine:Orthophosphate Ribosyltransferase (rxn33382_c), EC 2.4.2.-, 2.4.2.1
   XAN + Ribose 1-phosphate → Xanthosine + Phosphate  (cytosol)
   Genes: tpr:Tpau_0983 or tsm:ASU32_01410

15. RXN0-363 (rxn32246_c), EC 3.2.2.1, 3.2.2.8
   H2O + Xanthosine ⇌ D-Ribose + XAN  (cytosol)
   Genes: tsm:ASU32_11545

16. Xanthine Dehydrogenase (rxn31779_c), EC 1.1.1.204, 1.17.1.4
   H2O + NAD + XAN ⇌ NADH + H+ + Urate  (cytosol)
   Genes: tsm:ASU32_11025 or tsm:ASU32_11030 or azl:AZL_c04690

17. URATE-OXIDASE-RXN (rxn35447_c), EC 1.7.3.3
   Urate + H2O + O2 → 5-Hydroxyisourate + H2O2  (cytosol)
   Genes: tsm:ASU32_07280

18. Hydroxyisourate Hydrolase (rxn35444_c), EC 3.5.2.17
   H2O + 5-Hydroxyisourate ⇌ H+ + 5-Hydroxy-2-oxo-4-ureido-2,5-dihydro-1H-imidazole-5-carboxylate  (cytosol)
   Genes: tsm:ASU32_07285

19. Allantoin Synthetase (rxn35436_c), EC 4.1.1.-
   5-Hydroxy-2-oxo-4-ureido-2,5-dihydro-1H-imidazole-5-carboxylate + H+ → Allantoin + CO2  (cytosol)
   Genes: tsm:ASU32_07290

20. (S)(+)-Allantoin racemase (rxn02761_c), EC 5.1.99.3
   Allantoin ⇌ (R)-Allantoin  (cytosol)
   Genes: tsm:ASU32_18080 or tsm:ASU32_10990

21. Urate,Nadh:Oxygen Oxidoreductase (5-Hydroxyisourate Forming) (rxn16356_c), EC 1.14.13.113
   NADH + O2 + H+ + Urate → H2O + NAD + 5-Hydroxyisourate  (cytosol)
   Genes: por:APT59_07870 or gmr:GmarT_00540 or mbd:MEBOL_006714 or afs:AFR_06280

22. Xmp:Pyrophosphate Phosphoribosyltransferase (rxn33365_c), EC 2.4.2.22, 2.4.2.8
   PRPP + XAN → PPi + H+ + XMP  (cytosol)
   Genes: tsm:ASU32_02915

23. Xanthosine 5'-Phosphate Phosphohydrolase (rxn33762_c), EC 3.1.3.5
   XMP + H2O → Phosphate + Xanthosine  (cytosol)
   Genes: ngg:RG540_CH30720 or tsm:ASU32_11715 or bana:BARAN1_0251 or chon:NIES4102_28020

24. IMP dehydrogenase (rxn27944_c), EC 1.1.1.205
   H2O + NAD + IMP ⇌ NADH + H+ + XMP  (cytosol)
   Genes: tsm:ASU32_18495 or tgr:Tgr7_1035 or tsm:ASU32_18490 or tsm:ASU32_12580

25. Gmp Synthetase (rxn27919_c), EC 6.3.4.1, 6.3.5.2
   ATP + NH3 + XMP → PPi + AMP + 3 H+ + GMP  (cytosol)
   Genes: tpr:Tpau_0910

26. 5'-AMP nucleotidase (rxn30908_c), EC 3.1.3.5
   GMP + H2O ⇌ Phosphate + Guanosine  (cytosol)
   Genes: ngg:RG540_CH30720 or tsm:ASU32_11715 or bana:BARAN1_0251 or chon:NIES4102_28020

27. Guanosine ribohydrolase (rxn15229_c), EC 3.2.2.1
   H2O + Guanosine ⇌ Guanine + beta-D-Ribofuranose  (cytosol)
   Genes: tsm:ASU32_11545

28. Deoxyguanosine:orthophosphate ribosyltransferase (rxn01446_c), EC 2.4.2.1, 2.4.2.4
   Guanine + deoxyribose-1-phosphate → Deoxyguanosine + Phosphate  (cytosol)
   Genes: tpr:Tpau_0983 or tsm:ASU32_01410

29. dGTP triphosphohydrolase (rxn01352_c), EC 3.1.5.1
   H2O + dGTP ⇌ Deoxyguanosine + H+ + Triphosphate  (cytosol)
   Genes: tsm:ASU32_15305

30. Purine Nucleoside Phosphorylase (rxn30189_c), EC 2.4.2.1, 2.4.2.15
   Guanine + Ribose 1-phosphate → Guanosine + Phosphate  (cytosol)
   Genes: tpr:Tpau_0983 or tsm:ASU32_01410

31. Guanine Deaminase (rxn33256_c), EC 3.5.4.3
   H2O + H+ + Guanine → NH3 + XAN  (cytosol)
   Genes: tsm:ASU32_11015 or kro:BVG79_01840 or cml:BN424_3207 or tur:AT726_08045

32. Diphosphate 5-Phospho-Alpha-D-Ribosyltransferase (rxn32386_c), EC 2.4.2.22, 2.4.2.7, 2.4.2.8
   PRPP + Guanine → PPi + H+ + GMP  (cytosol)
   Genes: tsm:ASU32_10560 or tsm:ASU32_02915 or syf:Synpcc7942_2454

33. Guanylate Kinase (rxn32176_c), EC 2.7.4.8
   ATP + H+ + GMP ⇌ ADP + GDP  (cytosol)
   Genes: pvn:A7sIIA15_03470 or tsm:ASU32_14260

34. N-Ribosyladenine Ribohydrolase (rxn37586_c), EC 3.2.2.1, 3.2.2.7
   H2O + Adenosine ⇌ Adenine + beta-D-Ribofuranose  (cytosol)
   Genes: tsm:ASU32_11545

35. Purine Nucleoside Phosphorylase (rxn30188_c), EC 2.4.2.1
   Adenosine + Phosphate ⇌ Adenine + Ribose 1-phosphate  (cytosol)
   Genes: tpr:Tpau_0983 or tsm:ASU32_01410

36. Deoxyadenosine:orthophosphate ribosyltransferase (rxn01859_c), EC 2.4.2.1
   Adenine + deoxyribose-1-phosphate → Deoxyadenosine + Phosphate  (cytosol)
   Genes: tpr:Tpau_0983 or tsm:ASU32_01410

37. ADENPRIBOSYLTRAN-RXN (rxn38024_c), EC 2.4.2.7, 2.4.2.8
   PRPP + Adenine → PPi + AMP + H+  (cytosol)
   Genes: tsm:ASU32_10560 or tsm:ASU32_02915 or syf:Synpcc7942_2454

38. Amp Phosphoribohydrolase (rxn15018_c), EC 3.2.2.4
   H2O + AMP ⇌ alpha-D-Ribose 5-phosphate + Adenine  (cytosol)
   Genes: com:CMT41_12040

39. GMP synthase (rxn38134_c), EC 6.3.5.2
   H2O + ATP + L-Glutamine + XMP → PPi + AMP + L-Glutamate + 3 H+ + GMP  (cytosol)
   Genes: tpr:Tpau_0910

40. Hypoxanthine Phosphoribosyltransferase (rxn32969_c), EC 2.4.2.8
   PRPP + HYXN → PPi + H+ + IMP  (cytosol)
   Genes: tsm:ASU32_02915

41. ADENYLOSUCCINATE-SYNTHASE-RXN (rxn27686_c), EC 6.3.4.4
   GTP + L-Aspartate + IMP → Adenylosuccinate + Phosphate + GDP + 2 H+  (cytosol)
   Genes: tsm:ASU32_02775

42. 6-N-(1,2-dicarboxyethyl)AMP AMP-lyase (rxn27708_c), EC 4.3.2.2
   Adenylosuccinate ⇌ AMP + Fumarate  (cytosol)
   Genes: tsm:ASU32_20685

43. 6-N-(1,2-Dicarboxyethyl)Amp Amp-Lyase (rxn35698_c), EC 4.3.2.2
   SAICAR ⇌ Fumarate + AICAR  (cytosol)
   Genes: tsm:ASU32_20685

44. 10-Formyltetrahydrofolate:5'-phosphoribosyl-5-amino-4- (rxn27692_c), EC 2.1.2.3
   AICAR + 10-Formyltetrahydrofolate ⇌ FAICAR + Tetrahydrofolate  (cytosol)
   Genes: tsm:ASU32_04945 or rpe:RPE_0026

45. Phosphoribosylglycinamide Formyltransferase (rxn32750_c), EC 2.1.2.2
   10-Formyltetrahydrofolate + GAR ⇌ H+ + Tetrahydrofolate + N-Formyl-GAR  (cytosol)
   Genes: tsm:ASU32_04940 or ery:CP97_11410 or tsm:ASU32_02795

46. Phosphoribosylformylglycinamidine Synthase (rxn32174_c), EC 6.3.5.3
   H2O + ATP + L-Glutamine + N-Formyl-GAR → ADP + Phosphate + L-Glutamate + H+ + 5'-Phosphoribosylformylglycinamidine  (cytosol)
   Genes: taci:TDSAC_1210 or hco:LOKO_01542 or opr:Ocepr_0685

47. Phosphoribosylformylglycinamidine Cyclo-Ligase (rxn32851_c), EC 6.3.3.1
   5'-Phosphoribosylformylglycinamidine + ATP ⇌ AIR + ADP + Phosphate + H+  (cytosol)
   Genes: tsm:ASU32_20385

48. 5-Amino-1-(5-Phospho-D-Ribosyl)Imidazole:Carbon-Dioxide Ligase (Adp-Forming) (rxn05114_c), EC 6.3.4.18
   ATP + H2CO3 + AIR → 5-phosphoribosyl-5-carboxyaminoimidazole + ADP + Phosphate + 2 H+  (cytosol)
   Genes: tsm:ASU32_17815

49. 1-(5-Phospho-D-ribosyl)-5-amino-4-imidazolecarboxylate carboxy-lyase (rxn02938_c), EC 4.1.1.21
   5'-Phosphoribosyl-4-carboxy-5-aminoimidazole + H+ ⇌ CO2 + AIR  (cytosol)

50. IMP 1,2-hydrolase (decyclizing) (rxn30710_c), EC 2.1.2.3, 3.5.4.10
   FAICAR → IMP + H2O  (cytosol)
   Genes: tsm:ASU32_04945 or rpe:RPE_0026

51. ATP:ADP phosphatransferase (rxn14393_c)
   →
   Genes: tsm:ASU32_08315 Closed in the default model.

52. Gdp Phosphotransferase (rxn33024_c), EC 2.7.4.6
   GDP + ATP ⇌ ADP + GTP  (cytosol)
   Genes: tsm:ASU32_08315

53. Atp:Didp Phosphotransferase (rxn02517_c), EC 2.7.4.6
   dIDP + ATP ⇌ dITP + ADP  (cytosol)
   Genes: tsm:ASU32_08315

54. 2'-Deoxyinosine-5'-triphosphate pyrophosphohydrolase (rxn02518_c), EC 3.6.1.-, 3.6.1.19
   H2O + dITP → dIMP + PPi + 2 H+  (cytosol)
   Genes: tsm:ASU32_05550 or cst:CLOST_0588 or tsm:ASU32_07365

55. Adenylate Cyclase, Nucleus (rxn35429_c), EC 4.6.1.1
   ATP → cAMP + PPi + H+  (cytosol)
   Genes: rhl:LPU83_pLPU83d0820 or emx:FKV68_21460 or tsm:ASU32_15250 or teh:GKE56_07695 or mmic:RN08_1798 or lep:Lepto7376_4199 or gbr:Gbro_2634 or lfs:HFV01_24045 or tsm:ASU32_01765 or fri:FraEuI1c_6737 or tsm:ASU32_21435 or tsm:ASU32_04145 or tsm:ASU32_03475 or same:SAMCFNEI73_pA0217 or rhz:RHPLAN_69280 or fre:Franean1_6440 or aba:Acid345_2395 or tsm:ASU32_22075 or bof:FQV39_14950 or ter:Tery_3412 or nog:GKE62_09715 or noh:G5V57_28390

56. Adenosine 3',5'-Phosphate 5'-Nucleotidohydrolase, Nucleus (rxn35432_c), EC 3.1.4.17, 3.1.4.53
   H2O + cAMP → AMP + H+  (cytosol)
   Genes: roo:G5S37_12430 or fsy:FsymDg_3445 or pmeg:FNZ07_26125 or rfs:C1I64_15250 or ptu:PTUN_a0909

57. Guanylate Cyclase, Nucleus (rxn35443_c), EC 4.6.1.1, 4.6.1.2
   GTP → cGMP + PPi + H+  (cytosol)
   Genes: rhl:LPU83_pLPU83d0820 or emx:FKV68_21460 or tsm:ASU32_15250 or teh:GKE56_07695 or mmic:RN08_1798 or lep:Lepto7376_4199 or gbr:Gbro_2634 or lfs:HFV01_24045 or tsm:ASU32_01765 or fri:FraEuI1c_6737 or tsm:ASU32_21435 or tsm:ASU32_04145 or tsm:ASU32_03475 or same:SAMCFNEI73_pA0217 or rhz:RHPLAN_69280 or fre:Franean1_6440 or aba:Acid345_2395 or tsm:ASU32_22075 or bof:FQV39_14950 or ter:Tery_3412 or nog:GKE62_09715 or noh:G5V57_28390

58. 2'-Deoxyguanosine 5'-diphosphate:oxidized-thioredoxin (rxn30429_c), EC 1.17.4.1
   GDP + trdrd ⇌ H2O + dGDP + trdox  (cytosol)
   Genes: pzi:CWO85_01355 or tsm:ASU32_16660 or mkr:MKOR_38700 or tsm:ASU32_16935

59. Dgdp Phosphotransferase (rxn33383_c), EC 2.7.4.6
   dGDP + ATP ⇌ dGTP + ADP  (cytosol)
   Genes: tsm:ASU32_08315

60. dATP:pyruvate O2-phosphotransferase (rxn35430_c), EC 2.7.1.40
   Phosphoenolpyruvate + H+ + dGDP ⇌ Pyruvate + dGTP  (cytosol)
   Genes: tsm:ASU32_13745

61. GTP:pyruvate 2-O-phosphotransferase (rxn35442_c), EC 2.7.1.40
   GDP + Phosphoenolpyruvate + H+ ⇌ Pyruvate + GTP  (cytosol)
   Genes: tsm:ASU32_13745

62. dATP:pyruvate 2-O-phosphotransferase (rxn35439_c), EC 2.7.1.40
   Phosphoenolpyruvate + H+ + dADP ⇌ Pyruvate + dATP  (cytosol)
   Genes: tsm:ASU32_13745

63. Dadp Phosphotransferase (rxn31847_c), EC 2.7.4.6
   dADP + ATP ⇌ dATP + ADP  (cytosol)
   Genes: tsm:ASU32_08315

64. 2'-Deoxyguanosine 5'-triphosphate diphosphohydrolase (rxn32974_c), EC 3.6.1.-, 3.6.1.19
   H2O + dGTP → PPi + 2 H+ + dGMP  (cytosol)
   Genes: tsm:ASU32_05550 or cst:CLOST_0588 or tsm:ASU32_07365

65. 2'-Deoxyguanosine 5'-monophosphate phosphohydrolase (rxn32378_c), EC 3.1.3.5
   dGMP + H2O → Phosphate + Deoxyguanosine  (cytosol)
   Genes: ngg:RG540_CH30720 or tsm:ASU32_11715 or bana:BARAN1_0251 or chon:NIES4102_28020

66. Dgmp Phosphotransferase (rxn32939_c), EC 2.7.4.12, 2.7.4.8
   ATP + H+ + dGMP ⇌ ADP + dGDP  (cytosol)
   Genes: pvn:A7sIIA15_03470 or tsm:ASU32_14260

67. 2'-Deoxyadenosine 5'-diphosphate:oxidized-thioredoxin (rxn30428_c), EC 1.17.4.1
   ADP + trdrd ⇌ H2O + dADP + trdox  (cytosol)
   Genes: pzi:CWO85_01355 or tsm:ASU32_16660 or mkr:MKOR_38700 or tsm:ASU32_16935

68. Atp:Damp Phosphotransferase (rxn32473_c), EC 2.7.4.11, 2.7.4.3
   dAMP + ATP + H+ ⇌ ADP + dADP  (cytosol)
   Genes: tsm:ASU32_19685 or tam:Theam_0278

69. Adenylokinase (rxn27685_c), EC 2.7.4.3
   ATP + AMP + H+ ⇌ 2 ADP  (cytosol)
   Genes: tsm:ASU32_19685 or tam:Theam_0278

70. APS:ATP adenylyltransferase (rxn35431_c), EC 2.7.7.53
   ATP + APS → AppppA + Sulfate + H+  (cytosol)
   Genes: salo:EF888_12865 or satk:SA2016_0839 or apb:SAR116_1362 or suli:C1J05_04215 or tpr:Tpau_1920 or pyn:PNA2_1521

71. P1,P4-Bis(5'-Adenosyl)-Tetraphosphate Adenylohydrolase (rxn00133_c), EC 3.6.1.17, 3.6.1.61
   H2O + AppppA ⇌ ATP + AMP + H+  (cytosol)
   Genes: pcl:Pcal_0237 or tth:TT_C1859

72. ADP:ATP adenylyltransferase (rxn35428_c), EC 2.7.7.53
   ATP + ADP → Phosphate + H+ + AppppA  (cytosol)
   Genes: salo:EF888_12865 or satk:SA2016_0839 or apb:SAR116_1362 or suli:C1J05_04215 or tpr:Tpau_1920 or pyn:PNA2_1521

73. 5-carboxyamino-1-(5-phospho-D-ribosyl)imidazole carboxymutase (rxn05115_c), EC 5.4.99.18
   5'-Phosphoribosyl-4-carboxy-5-aminoimidazole → 5-phosphoribosyl-5-carboxyaminoimidazole + H+  (cytosol)
   Genes: tsm:ASU32_17810

74. 5'-Nucleotidase (rxn31973_c), EC 3.1.3.5
   H2O + AMP → Phosphate + Adenosine  (cytosol)
   Genes: ngg:RG540_CH30720 or tsm:ASU32_11715 or bana:BARAN1_0251 or chon:NIES4102_28020

75. ADENOSINE-KINASE-RXN (rxn38020_c), EC 2.7.1.20, 2.7.1.74
   ATP + Adenosine → ADP + AMP + H+  (cytosol)
   Genes: tsm:ASU32_14860

76. 2'-Deoxyadenosine 5'-monophosphate phosphohydrolase (rxn33474_c), EC 3.1.3.5
   H2O + dAMP → Phosphate + Deoxyadenosine  (cytosol)
   Genes: ngg:RG540_CH30720 or tsm:ASU32_11715 or bana:BARAN1_0251 or chon:NIES4102_28020

77. Gtp Diphosphokinase (rxn33193_c), EC 2.7.6.5
   ATP + GTP ⇌ Guanosine 5'-triphosphate,3'-diphosphate + AMP + 2 H+  (cytosol)
   Genes: tsm:ASU32_10565

78. Guanosine-5'-Triphosphate,3'-Diphosphate Pyrophosphatase (rxn33412_c), EC 3.6.1.11, 3.6.1.40
   H2O + Guanosine 5'-triphosphate,3'-diphosphate → Phosphate + H+ + Guanosine 3',5'-bis(diphosphate)  (cytosol)
   Genes: crd:CRES_1615 or tsm:ASU32_03360 or tsm:ASU32_05680

79. Guanosine-3',5'-bis(diphosphate) 3'-pyrophosphohydrolase (rxn33062_c), EC 3.1.7.2
   Guanosine 3',5'-bis(diphosphate) + H2O → PPi + GDP  (cytosol)
   Genes: tsm:ASU32_10565

80. 1-(5'-Phosphoribosyl)-5-Amino-4-Imidazolecarboxamide:Pyrophosphate Phosphoribosyltransferase (rxn03039_c), EC 2.4.2.7
   5-Amino-4-imidazolecarboxyamide + PRPP → AICAR + PPi + H+  (cytosol)
   Genes: tsm:ASU32_10560 or syf:Synpcc7942_2454

81. Phosphoribosylaminoimidazole-Succinocarboxamide Synthetase (rxn37546_c), EC 6.3.2.6
   ATP + L-Aspartate + 5'-Phosphoribosyl-4-carboxy-5-aminoimidazole → SAICAR + ADP + Phosphate + 2 H+  (cytosol)
   Genes: pra:PALO_01055 or tsm:ASU32_20675

82. Ureidoglycine Aminohydrolase (rxn32842_c), EC 3.5.3.-, 3.5.3.26
   Ureidoglycine + H2O → Ureidoglycolate + NH3  (cytosol)
   Genes: tsm:ASU32_11005

83. GTP diphosphohydrolase (diphosphate-forming) (rxn33568_c), EC 3.6.1.19, 3.6.1.8
   H2O + GTP → PPi + 2 H+ + GMP  (cytosol)
   Genes: tsm:ASU32_05550 or cst:CLOST_0588 or tsm:ASU32_07365

84. 2',3'-Cyclic GMP 3'-nucleotidohydrolase (rxn19339_c), EC 3.1.4.16
   2',3'-Cyclic GMP + H2O ⇌ Gp + H+  (cytosol)
   Genes: chon:NIES4102_28020

85. 3'-nucleotidase (GMP) (rxn17765_c), EC 3.1.3.6
   H2O + Gp → Phosphate + Guanosine  (cytosol)
   Genes: chon:NIES4102_28020

86. 2',3'-Cyclic AMP 3'-nucleotidohydrolase (rxn19338_c), EC 3.1.4.16
   2',3'-Cyclic AMP + H2O ⇌ 3'-AMP + H+  (cytosol)
   Genes: chon:NIES4102_28020

87. 3'-Adenosine monophosphate phosphohydrolase (rxn17763_c), EC 3.1.3.6
   H2O + 3'-AMP → Phosphate + Adenosine  (cytosol)
   Genes: chon:NIES4102_28020

88. Adp-Ribose Pyrophosphatase (rxn28560_c), EC 3.6.1.-, 3.6.1.13, 3.6.1.21
   ADPribose + H2O → AMP + 2 H+ + ribose-5-phosphate  (cytosol)
   Genes: ssyi:EKG83_40780 or mta:Moth_1504 or hmu:Hmuk_1444

89. P1,P4-Bis(5'-nucleosyl)-tetraphosphate nucleotidohydrolase (rxn02020_c), EC 3.6.1.17
   XppppX + H2O → H+ + XMP + XTP  (cytosol)
   Genes: pcl:Pcal_0237 or tth:TT_C1859

90. XTP pyrophosphohydrolase (rxn01962_c), EC 3.6.1.-, 3.6.1.19, 3.6.1.66
   XTP + H2O → PPi + 2 H+ + XMP  (cytosol)
   Genes: tsm:ASU32_05550 or cst:CLOST_0588 or tsm:ASU32_07365

91. Bis(5'-Nucleosyl)-Tetraphosphatase (Asymmetrical) (rxn32324_c), EC 3.6.1.17
   GppppG + H2O → GTP + H+ + GMP  (cytosol)
   Genes: pcl:Pcal_0237 or tth:TT_C1859

92. Glutamine Ribosylpyrophosphate 5-Phosphate Amidotransferase (rxn28100_c), EC 2.4.2.14
   H2O + L-Glutamine + PRPP → PPi + L-Glutamate + H+ + 5-Phosphoribosylamine  (cytosol)
   Genes: tsm:ASU32_20390

93. Phosphoribosylglycinamide Synthetase (rxn27916_c), EC 6.3.4.13
   5-Phosphoribosylamine + ATP + Glycine → ADP + Phosphate + H+ + GAR  (cytosol)
   Genes: tsm:ASU32_20695

94. Allantoinase (rxn19141_c), EC 3.5.2.5
   (S)-(+)-allantoin + H2O → Allantoate + H+  (cytosol)
   Genes: tsm:ASU32_10980

Genes: bbt:BBta_6984, tsm:ASU32_15485, tsm:ASU32_20495, tsm:ASU32_20500, tsm:ASU32_15490, rpt:Rpal_0824, tsm:ASU32_04775, alus:STSP2_00020, gak:X907_0578, mtea:DK419_27425, tsm:ASU32_04770, brc:BCCGELA001_32535, dch:SY84_02665, tsm:ASU32_04940, ery:CP97_11410, tsm:ASU32_02795, aaxa:NCTC10138_00241, mana:MAMMFC1_02834, pdx:Psed_6401, eke:EK0264_06570, coh:EAV92_14570, gps:C427_1952, tmai:FVE67_00670, bcat:BBCT_1342, bde:BDP_1759, slc:SL103_14600, mela:C6568_08765, rub:GBA63_18945, tsm:ASU32_00965, pmx:PERMA_0339, mio:AOA12_13680, ate:Athe_2280, mtai:Mtai_v1c29010, ssab:SSABA_v1c05460, lfp:Y981_01885, tsm:ASU32_10200, sen:SACE_6611, tsm:ASU32_08315, rhl:LPU83_pLPU83d0820, emx:FKV68_21460, tsm:ASU32_15250, teh:GKE56_07695, mmic:RN08_1798, lep:Lepto7376_4199, gbr:Gbro_2634, lfs:HFV01_24045, tsm:ASU32_01765, fri:FraEuI1c_6737, tsm:ASU32_21435, tsm:ASU32_04145, tsm:ASU32_03475, same:SAMCFNEI73_pA0217, rhz:RHPLAN_69280, fre:Franean1_6440, aba:Acid345_2395, tsm:ASU32_22075, bof:FQV39_14950, ter:Tery_3412, nog:GKE62_09715, noh:G5V57_28390, pzi:CWO85_01355, tsm:ASU32_16660, mkr:MKOR_38700, tsm:ASU32_16935, tsm:ASU32_20385, roo:G5S37_12430, fsy:FsymDg_3445, pmeg:FNZ07_26125, rfs:C1I64_15250, ptu:PTUN_a0909, tsm:ASU32_19685, tam:Theam_0278, tpr:Tpau_0983, tsm:ASU32_01410, salo:EF888_12865, satk:SA2016_0839, apb:SAR116_1362, suli:C1J05_04215, tpr:Tpau_1920, pyn:PNA2_1521, tsm:ASU32_07280, tsm:ASU32_04945, rpe:RPE_0026, tsm:ASU32_11015, kro:BVG79_01840, cml:BN424_3207, tur:AT726_08045, bcn:Bcen_0541, tsm:ASU32_17810, ngg:RG540_CH30720, tsm:ASU32_11715, bana:BARAN1_0251, chon:NIES4102_28020, tsm:ASU32_11545, tsm:ASU32_10565, tsm:ASU32_11025, tsm:ASU32_11030, azl:AZL_c04690, taci:TDSAC_1210, hco:LOKO_01542, opr:Ocepr_0685, crd:CRES_1615, tsm:ASU32_03360, tsm:ASU32_05680, tsm:ASU32_15305, tsm:ASU32_10560, tsm:ASU32_02915, syf:Synpcc7942_2454, pra:PALO_01055, tsm:ASU32_20675, tsm:ASU32_18495, tgr:Tgr7_1035, tsm:ASU32_18490, tsm:ASU32_12580, tsm:ASU32_17815, por:APT59_07870, gmr:GmarT_00540, mbd:MEBOL_006714, afs:AFR_06280, pvn:A7sIIA15_03470, tsm:ASU32_14260, tsm:ASU32_13745, tsm:ASU32_11005, tsm:ASU32_20695, tsm:ASU32_05550, cst:CLOST_0588, tsm:ASU32_07365, ssyi:EKG83_40780, mta:Moth_1504, hmu:Hmuk_1444, tsm:ASU32_07290, tsm:ASU32_07285, pcl:Pcal_0237, tth:TT_C1859, tsm:ASU32_18080, tsm:ASU32_10990, tsm:ASU32_20390, tsm:ASU32_02775, tsm:ASU32_18190, tsm:ASU32_20685, tsm:ASU32_14860, tsm:ASU32_10980, com:CMT41_12040, tpr:Tpau_0910